A KEGG organism pathway
Organism: Corynebacterium maris (Prokaryotes > Bacteria > Actinomycetota > Corynebacterium)
Projected from a reference pathway through KEGG orthologs, so not all of it need apply to this organism.

Reactions
Trinitrotoluene => 4-Hydroxylamino-2,6-dinitrotoluene. Trinitrotoluene + 2 NADPH + 2 H+ <=> 4-Hydroxylamino-2,6-dinitrotoluene + 2 NADP+ + H2O (R08014, EC 1.-.-.-). Catalysed by N-ethylmaleimide reductase: B841_04730.
Trinitrotoluene => 4-Hydroxylamino-2,6-dinitrotoluene. Trinitrotoluene + 2 NADH + 2 H+ <=> 4-Hydroxylamino-2,6-dinitrotoluene + 2 NAD+ + H2O (R08017, EC 1.-.-.-). Catalysed by N-ethylmaleimide reductase: B841_04730.
Trinitrotoluene => 2-Hydroxylamino-4,6-dinitrotoluene. Trinitrotoluene + 2 NADH + 2 H+ <=> 2-Hydroxylamino-4,6-dinitrotoluene + 2 NAD+ + H2O (R08042, EC 1.-.-.-). Catalysed by N-ethylmaleimide reductase: B841_04730.

This pathway is Nitrotoluene degradation - Corynebacterium maris.
KEGG pathway cmd00633
Class: Metabolism > Xenobiotics biodegradation and metabolism
